One subsystem of AGORA2 Flaviflexus massiliensis SIT4, a genome-scale metabolic model of Flaviflexus massiliensis SIT4, version 2.01: 5 reactions and 5 genes.

1. Hydroxymethylglutaryl CoA synthase, EC 2.3.3.10
   CoA + H+ + Hydroxymethylglutaryl-CoA <-> Acetoacetyl-CoA + Acetyl-CoA + H2O  (cytosol)
   Genes: BN1241_RS00550
   MetaNetX MNXR100660

2. Mevalonate Kinase (ATP) Cytosol
   ATP + (R)-mevalonate -> (R)-5-phosphonatomevalonate(3-) + ADP + H+  (cytosol)
   Genes: BN1241_RS00525
   MetaNetX MNXR3507

3. Phosphomevalonate Kinase, Cytosol
   (R)-5-phosphonatomevalonate(3-) + ATP -> (R)-5-Diphosphomevalonate + ADP  (cytosol)
   Genes: BN1241_RS00535
   MetaNetX MNXR69766

4. Diphosphomevalonate Decarboxylase, Cytosol
   (R)-5-Diphosphomevalonate + ATP -> ADP + CO2 + Isopentenyl diphosphate + phosphate  (cytosol)
   Genes: BN1241_RS00530
   MetaNetX MNXR68753

5. Isopentenyl-Diphosphate D-Isomerase, EC 5.3.3.2
   Isopentenyl diphosphate <-> Dimethylallyl diphosphate  (cytosol)
   Genes: BN1241_RS00540
   Rhea 23287; KEGG R01123; MetaNetX MNXR100796

Subsystem: Squalene and cholesterol synthesis